# ATP-dependent chromatin remodeling - Ceratosolen solmsi marchali (fig wasp)
KEGG pathway csol03082
Organism: Ceratosolen solmsi marchali (fig wasp) (Eukaryotes > Animals > Insects > Hymenoptera)
The steps and any description are KEGG's general ones. This genome's genes are matched to them by orthology.
Class: Genetic Information Processing > Chromosome

Genes:
Iswi (105360654): chromatin-remodeling complex ATPase chain Iswi [K11654; EC 5.6.2.-]
Acf (105367361): bromodomain adjacent to zinc finger domain protein 1A isoform X1 [K11655]
105359018: bromodomain adjacent to zinc finger domain protein 2B [K26167]
Chrac-16 (105361517): chromatin accessibility complex protein 1 [K11656]
Chrac-14 (105359587): DNA polymerase epsilon subunit 3 [K02326; EC 2.7.7.7]
105363855: LOW QUALITY PROTEIN: uncharacterized protein LOC105363855 [K11657]
E(bx) (105361360): LOW QUALITY PROTEIN: nucleosome-remodeling factor subunit NURF301 [K11728]
Caf1-55 (105368554): probable histone-binding protein Caf1 isoform X1 [K10752]
105360020: chromatin complexes subunit BAP18 isoform X1 [K23406]
Nurf-38 (105365776): inorganic pyrophosphatase [K11726; EC 3.6.1.1]
105365923: uncharacterized protein LOC105365923 [K25830]
Mi-2 (105361943): chromodomain-helicase-DNA-binding protein Mi-2 homolog [K11643; EC 5.6.2.-]
HDAC1 (105359567): histone deacetylase Rpd3 [K06067; EC 3.5.1.98]
MBD-like (105367559): methyl-CpG-binding domain protein 3 [K11590]
MTA1-like (105364650): metastasis-associated protein MTA3 isoform X1 [K11660]
simj (105359338): transcriptional repressor p66-beta isoform X1 [K23194]
105368621: LOW QUALITY PROTEIN: ATP-dependent helicase brm-like [K11647; EC 5.6.2.-]
105368620: ATP-dependent helicase brm-like isoform X1 [K11647; EC 5.6.2.-]
Snr1 (105362470): SWI/SNF-related matrix-associated actin-dependent regulator of chromatin subfamily B member 1 [K11648]
mor (105361756): SWI/SNF complex subunit SMARCC2 isoform X1 [K11649]
Bap60 (105363430): brahma-associated protein of 60 kDa isoform X1 [K11650]
105359534: putative uncharacterized protein DDB_G0271606 [K11651]
105359224: actin-5C [K05692]
Bap55 (105366832): actin-like protein 6B [K11652]
BCL7-like (105359926): B-cell CLL/lymphoma 7 protein family member A [K25605]
osa (105368142): trithorax group protein osa-like [K11653]
d4 (105359508): zinc finger protein ubi-d4-like [K13196]
Bap170 (105360132): AT-rich interactive domain-containing protein 2 [K11765]
polybromo (105364800): protein polybromo-1 [K11757]
Brd7-9 (105360890): bromodomain-containing protein 7 isoform X1 [K11723]
Ino80 (105364405): putative DNA helicase Ino80 [K11665; EC 5.6.2.-]
105368635: INO80 complex subunit B [K11666]
l(3)L1231 (105360881): INO80 complex subunit D [K11668]
105366819: uncharacterized protein LOC105366819 [K11669]
NFRKB (105368338): nuclear factor related to kappa-B-binding protein [K11671]
Rcd5 (105361478): microspherule protein 1 [K11674]
Uch-L5 (105367477): ubiquitin carboxyl-terminal hydrolase isozyme L5 [K05610; EC 3.4.19.12]
pont (105365013): ruvB-like 1 [K04499; EC 5.6.2.4]
rept (105362522): ruvB-like 2 [K11338; EC 5.6.2.3]
Arp5 (105368723): actin-related protein 5 isoform X1 [K11672]
Arp8 (105360330): actin-related protein 8 [K11673]
105360521: transcriptional repressor protein YY1-like isoform X1 [K09201]
dom (105359816): helicase domino [K11661; EC 5.6.2.-]
DMAP1 (105360530): DNA methyltransferase 1-associated protein 1 [K11324]
Gas41 (105363926): YEATS domain-containing protein 4 [K11341]
YL-1 (105365435): vacuolar protein sorting-associated protein 72 homolog [K11664]
105360490: histone H2A-like [K11251]
105360493: histone H2A [K11251]
His2Av (105368221): histone H2A.V [K11251]
105361308: histone H2A [K11251]
105366157: histone H2A-beta, sperm-like [K11251]
105361934: histone H2A-like [K11251]
105365374: histone H2A [K11251]
105365378: histone H2A-like [K11251]
105360455: histone H2A-like [K11251]
105361252: histone H2A-like [K11251]
105361301: histone H2A [K11251]
Arp6 (105361411): actin-related protein 6 isoform X1 [K11662]
105367482: zinc finger HIT domain-containing protein 1 [K11663]
Nipped-A (105368612): transformation/transcription domain-associated protein [K08874]
105362191: mortality factor 4-like protein 1 isoform X1 [K11339]
MRG15 (105368058): mortality factor 4-like protein 1 [K11339]
MrgBP (105367378): MRG/MORF4L-binding protein [K11343]
Brd8 (105368501): bromodomain-containing protein 8 [K11321]
Ing3 (105364646): inhibitor of growth protein 3 [K11319]
E(Pc) (105366850): enhancer of polycomb homolog 1 [K11322]
Eaf6 (105364150): chromatin modification-related protein MEAF6 [K11344]
Tip60 (105363226): histone acetyltransferase Tip60 [K11304; EC 2.3.1.48]
